# PCBD1
Organism: Homo sapiens

Predicted complexes listed under this subunit:
1. PCBD1, COQ5, GPD1L [hu.MAP]
2. HNF1A, HNF1B, PCBD1, PCBD2 [hu.MAP3]